Pathway: Methane metabolism - Bradyrhizobium japonicum E109
KEGG pathway bjp00680
Organism: Bradyrhizobium japonicum E109 (Prokaryotes > Bacteria > Alphaproteobacteria > Bradyrhizobium)
Projected from a reference pathway through KEGG orthologs, so not all of it need apply to this organism.
Class: Metabolism > Energy metabolism

Methane is metabolized principally by methanotrophs and methanogens in the global carbon cycle. Methanotrophs consume methane as the only source of carbon, while methanogens produce methane as a metabolic byproduct. Methylotrophs, which are microorganisms that can obtain energy for growth by oxidizing one-carbon compounds, such as methanol and methane, are situated between methanotrophs and methanogens. Methanogens can obtain energy for growth by converting a limited number of substrates to methane under anaerobic conditions. Three types of methanogenic pathways are known: CO2 to methane, methanol to methane, and acetate to methane. Methanogens use 2-mercaptoethanesulfonate (CoM; coenzyme M) as the terminal methyl carrier in methanogenesis and have four enzymes for CoM biosynthesis. Coenzyme B-Coenzyme M heterodisulfide reductase (Hdr), requiring for the final reaction steps of methanogenic pathway, is divided into two types: cytoplasmic HdrABC in most methanogens and membrane-bound HdrED in Methanosarcina species. In methanotrophs and methyltrophs methane is oxidized to form formaldehyde, which is at the diverging point for further oxidation to CO2 for energy source and assimilation for biosynthesis. There are three pathways that convert formaldehyde to C2 or C3 compounds: serine pathway, ribulose monophosphate pathway, and xylulose monophosphate pathway. The first two pathways are found in prokaryotes and the third is found in yeast. As a special case of methylotrophs, various amines can be used as carbon sources in trimethylamine metabolism.

[Serine biosynthesis, glycerate-3P => serine (module M00020, complete in this genome)]
1. 3-Phospho-D-glycerate => 3-Phosphonooxypyruvate. 3-Phospho-D-glycerate + NAD+ <=> 3-Phosphonooxypyruvate + NADH + H+ (R01513, EC 1.1.1.95). Catalysed by D-3-phosphoglycerate dehydrogenase / 2-oxoglutarate reductase: RN69_06165, RN69_09405, RN69_11485, RN69_12640, RN69_14100, RN69_24985, RN69_31925, RN69_33215.
2. 3-Phosphonooxypyruvate => O-Phospho-L-serine. O-Phospho-L-serine + 2-Oxoglutarate <=> 3-Phosphonooxypyruvate + L-Glutamate (R04173, EC 2.6.1.52). Catalysed by phosphoserine aminotransferase: RN69_09400.
3. O-Phospho-L-serine => L-Serine. O-Phospho-L-serine + H2O <=> L-Serine + Orthophosphate (R00582, EC 3.1.3.3). Catalysed by phosphoserine phosphatase: RN69_14300.

[Formaldehyde assimilation, serine pathway (module M00346, partly present)]
1. Glycine => L-Serine. 5,10-Methylenetetrahydrofolate + Glycine + H2O <=> Tetrahydrofolate + L-Serine (R00945, EC 2.1.2.1). Catalysed by glycine hydroxymethyltransferase: glyA (RN69_22695).
2. L-Serine => Hydroxypyruvate. L-Serine + Glyoxylate <=> Hydroxypyruvate + Glycine (R00588, EC 2.6.1.45). Catalysed by alanine-glyoxylate transaminase / serine-glyoxylate transaminase / serine-pyruvate transaminase: RN69_01585, RN69_17765, RN69_17775.
3. Hydroxypyruvate => D-Glycerate. Reaction R01388. No gene is listed for this step.
4. D-Glycerate => 2-Phospho-D-glycerate. D-Glycerate + ATP <=> 2-Phospho-D-glycerate + ADP (R08572, EC 2.7.1.165). Catalysed by glycerate 2-kinase: RN69_40840.
5. 2-Phospho-D-glycerate <=> Phosphoenolpyruvate. 2-Phospho-D-glycerate <=> Phosphoenolpyruvate + H2O (R00658, EC 4.2.1.11). Catalysed by enolase 1/2/3: eno (RN69_23990).
6. Phosphoenolpyruvate => Oxaloacetate. Orthophosphate + Oxaloacetate <=> H2O + Phosphoenolpyruvate + CO2 (R00345, EC 4.1.1.31). Catalysed by phosphoenolpyruvate carboxylase: RN69_33035.
7. Oxaloacetate => (S)-Malate. (S)-Malate + NAD+ <=> Oxaloacetate + NADH + H+ (R00342, EC 1.1.1.37). Catalysed by malate dehydrogenase: RN69_02060.
8. (S)-Malate => L-Malyl-CoA. Reaction R01256. No gene is listed for this step.
9. L-Malyl-CoA => Glyoxylate. Reaction R00473. No gene is listed for this step.
10. Glyoxylate => Glycine. Reaction R00588 (RN69_01585, RN69_17765, RN69_17775), as in step 2 of module M00346.

[Formaldehyde assimilation, xylulose monophosphate pathway (module M00344, partly present)]
1. Formaldehyde => Glycerone. Reaction R01440. No gene is listed for this step.
2. Glycerone => Glycerone phosphate. Reaction R01011. No gene is listed for this step.
3. Glycerone phosphate <=> D-Fructose 1,6-bisphosphate. D-Fructose 1,6-bisphosphate <=> Glycerone phosphate + D-Glyceraldehyde 3-phosphate (R01068, EC 4.1.2.13). Catalysed by fructose 1,6-bisphosphate aldolase/phosphatase: RN69_33555; fructose-bisphosphate aldolase, class I: RN69_40200; fructose-bisphosphate aldolase, class II: RN69_35025, RN69_40195.
4. D-Fructose 1,6-bisphosphate => D-Fructose 6-phosphate. D-Fructose 1,6-bisphosphate + H2O <=> D-Fructose 6-phosphate + Orthophosphate (R00762, EC 3.1.3.11). Catalysed by fructose 1,6-bisphosphate aldolase/phosphatase: RN69_33555; fructose-1,6-bisphosphatase I: RN69_35040; fructose-1,6-bisphosphatase II / sedoheptulose-1,7-bisphosphatase: glpX (RN69_26400).

[Further reactions]
  Coenzyme M 7-mercaptoheptanoylthreonine-phosphate heterodisulfide => Coenzyme B + Coenzyme M. Coenzyme M 7-mercaptoheptanoylthreonine-phosphate heterodisulfide + Dihydromethanophenazine <=> Coenzyme B + Coenzyme M + Methanophenazine (R04540, EC 1.8.98.1). Catalysed by heterodisulfide reductase subunit D: RN69_42255.
  Acetate <=> Acetyl phosphate. ATP + Acetate <=> ADP + Acetyl phosphate (R00315, EC 2.7.2.1). Catalysed by acetate kinase: RN69_16490, RN69_25115, RN69_35440.
  Acetyl phosphate <=> Acetyl-CoA. Acetyl-CoA + Orthophosphate <=> CoA + Acetyl phosphate (R00230, EC 2.3.1.8). Catalysed by phosphate acetyltransferase: RN69_25110.
  Acetate <=> Acetyl-CoA. ATP + Acetate + CoA <=> AMP + Diphosphate + Acetyl-CoA (R00235, EC 6.2.1.1). Catalysed by acetyl-CoA synthetase: RN69_02660, RN69_09560, RN69_28485.
  (2R)-3-Sulfolactate => 3-Sulfopyruvate. (2R)-3-Sulfolactate + NAD+ <=> 3-Sulfopyruvate + NADH + H+ (R07136, EC 1.1.1.37). Catalysed by malate dehydrogenase: RN69_02060.
  D-Fructose 6-phosphate => D-Fructose 1,6-bisphosphate. ATP + D-Fructose 6-phosphate <=> ADP + D-Fructose 1,6-bisphosphate (R00756, EC 2.7.1.11). Catalysed by ATP-dependent phosphofructokinase / diphosphate-dependent phosphofructokinase: RN69_33560.
  Methanol => Formaldehyde. Methanol + 2 Ferricytochrome cL <=> Formaldehyde + 2 Ferrocytochrome cL + 2 H+ (R01146, EC 1.1.2.10). Catalysed by lanthanide-dependent methanol dehydrogenase: RN69_16920.
  L-Serine => 5,10-Methylenetetrahydromethanopterin. L-Serine + 5,6,7,8-Tetrahydromethanopterin <=> 5,10-Methylenetetrahydromethanopterin + Glycine + H2O (R09099, EC 2.1.2.1). Catalysed by glycine hydroxymethyltransferase: glyA.
  2-Phospho-D-glycerate <=> 3-Phospho-D-glycerate (R01518, EC 5.4.2.11). Catalysed by 2,3-bisphosphoglycerate-dependent phosphoglycerate mutase: RN69_03230.
  Formate => CO2. Formate + NAD+ <=> H+ + CO2 + NADH (R00519, EC 1.17.1.9). Catalysed by formate dehydrogenase major subunit: RN69_03400, RN69_07715, RN69_32140, RN69_36495; formate dehydrogenase iron-sulfur subunit: RN69_03405, RN69_07720, RN69_32135; formate dehydrogenase subunit delta: RN69_32150; formate dehydrogenase subunit gamma: RN69_03410, RN69_07725, RN69_32130; formate dehydrogenase beta subunit: RN69_36500.
  Formaldehyde <=> S-(Hydroxymethyl)glutathione. Glutathione + Formaldehyde <=> S-(Hydroxymethyl)glutathione (R06982, EC 4.4.1.22). Catalysed by S-(hydroxymethyl)glutathione synthase: RN69_16905.
  S-(Hydroxymethyl)glutathione => S-Formylglutathione. S-(Hydroxymethyl)glutathione + NAD+ <=> S-Formylglutathione + NADH + H+ (R06983, EC 1.1.1.284). Catalysed by S-(hydroxymethyl)glutathione dehydrogenase / alcohol dehydrogenase: RN69_16910, RN69_41460.
  S-Formylglutathione => Formate. S-Formylglutathione + H2O <=> Formate + Glutathione (R00527, EC 3.1.2.12). Catalysed by S-formylglutathione hydrolase: RN69_17065.

[Compounds on the reference map, across all species]
CO2; Pyruvate; Acetyl-CoA; Acetate; Oxaloacetate; Glycine; Glyoxylate; Formate; L-Serine; Formaldehyde; Phosphoenolpyruvate; L-Tyrosine; D-Fructose 6-phosphate; Tetrahydrofolate; Glycerone phosphate; D-Glyceraldehyde 3-phosphate; Methanol; 5,10-Methylenetetrahydrofolate; (S)-Malate; Hydroxypyruvate; Glycerone; 3-Phospho-D-glycerate; D-Ribulose 5-phosphate; Methylamine; Acetyl phosphate; D-Xylulose 5-phosphate; CO; D-Glycerate; 2-Oxoadipate; D-Fructose 1,6-bisphosphate; Tyramine; Dimethylamine; Trimethylamine; Sulfoacetaldehyde; 2-Phospho-D-glycerate; Methanofuran; Coenzyme F420; Formylmethanofuran; O-Phospho-L-serine; S-Formylglutathione; N-Methyl-L-glutamate; Reduced coenzyme F420; Trimethylamine N-oxide; 5,6,7,8-Tetrahydromethanopterin; 5-Formyl-5,6,7,8-tetrahydromethanopterin; Methane; 3-Phosphonooxypyruvate; Coenzyme M; 2-(Methylthio)ethanesulfonate; 5,10-Methenyltetrahydromethanopterin; L-Malyl-CoA; 5,10-Methylenetetrahydromethanopterin; 5-Methyl-5,6,7,8-tetrahydromethanopterin; Coenzyme B; 5-Amino-6-(1-D-ribitylamino)uracil; Coenzyme M 7-mercaptoheptanoylthreonine-phosphate heterodisulfide; 3-Sulfopyruvate; D-arabino-Hex-3-ulose 6-phosphate; (2R)-O-Phospho-3-sulfolactate; (2R)-3-Sulfolactate; S-(Hydroxymethyl)glutathione; (R)-(Homo)2-citrate; 2-Oxopimelate; 2-Oxosuberate; 7-Oxoheptanoic acid; 7-Mercaptoheptanoic acid; 7-Mercaptoheptanoylthreonine; (-)-threo-Iso(homo)2-citrate; (R)-(Homo)3-citrate; (-)-threo-Iso(homo)3-citrate; 5-Methyl-H4SPT; Tetrahydrosarcinapterin; Coenzyme F420-3; Coenzyme F420-1; Coenzyme F420-0; 7,8-Didemethyl-8-hydroxy-5-deazariboflavin; (2S)-Lactyl-2-diphospho-5'-guanosine; (2S)-2-Phospholactate; cis-(Homo)2-aconitate; cis-(Homo)3-aconitate; gamma-Glutamyltyramine; (5-Formylfuran-3-yl)methyl phosphate; [5-(Aminomethyl)furan-3-yl]methyl phosphate; [5-(Aminomethyl)furan-3-yl]methyl diphosphate; (4-{4-[2-(gamma-L-Glutamylamino)ethyl]phenoxymethyl}furan-2-yl)methanamine; 5-Amino-5-(4-hydroxybenzyl)-6-(D-ribitylimino)-5,6-dihydrouracil; Dehydro coenzyme F420-0; Enolpyruvoyl-2-diphospho-5'-guanosine

[Modules complete in this genome]
  Serine biosynthesis, glycerate-3P => serine (M00020)

[Related pathways]
  Glycolysis / Gluconeogenesis; Pentose phosphate pathway; Glycine, serine and threonine metabolism; Lysine biosynthesis; Glyoxylate and dicarboxylate metabolism; Other carbon fixation pathways; Riboflavin metabolism; Folate biosynthesis; Nitrogen metabolism; Sulfur metabolism
